A KEGG organism pathway
Organism: Scomber scombrus (Atlantic mackerel) (Eukaryotes > Animals > Fishes > other Teleostei)
Derived from the reference map by orthology, which does not show that the pathway is active here.

Interactions and regulation (reference wiring, genes placed by orthology):
* Key: -> activation, -| inhibition, => induced expression, =| repressed expression, --- binding, -+- dissociation, ..> indirect effect, -/- lost interaction, ... state change.
* egfra -> grb2a/grb2b
* sos2 --- grb2a/grb2b
* kras/zgc:55558 --- grb2a/grb2b
* kras/zgc:55558 -> braf
* braf phosphorylates map2k1
* map2k1 phosphorylates mapk1/mapk3
* mapk1/mapk3 phosphorylates ets1
* mapk1/mapk3 -| etv7/etv6

Genes:
* piwil1 (133978781): aubergine [K02156]
* piwil2 (133979680): aubergine [K02156]
* fmn2a (133991755): formin 2 [K02184]
* fmn2b (134003749): formin 2 [K02184]
* 133979760: Notch 1 [K02599]
* notch1a (133995141): Notch 1 [K02599]
* cpeb1b (133978201): cytoplasmic polyadenylation element-binding protein [K02602]
* cpeb2 (133984547): cytoplasmic polyadenylation element-binding protein [K02602]
* 133985698: cytoplasmic polyadenylation element-binding protein [K02602]
* cpeb3 (133992023): cytoplasmic polyadenylation element-binding protein [K02602]
* cpeb4b (133993723): cytoplasmic polyadenylation element-binding protein [K02602]
* ets1 (133980319): C-ets-1 [K02678]
* sos2 (134000665): son of sevenless [K03099]
* etv7 (133987600): ETS translocation variant 6/7 [K03211]
* etv6 (134004459): ETS translocation variant 6/7 [K03211]
* egfra (133990959): (RefSeq) epidermal growth factor receptor [K04361; EC 2.7.10.1]
* grb2a (133995916): growth factor receptor-bound protein 2 [K04364]
* grb2b (133999625): growth factor receptor-bound protein 2 [K04364]
* braf (134004222): (RefSeq) serine/threonine-protein kinase B-raf isoform X1 [K04365; EC 2.7.11.1]
* map2k1 (133981927): (RefSeq) dual specificity mitogen-activated protein kinase kinase 1 [K04368; EC 2.7.12.2]
* mapk1 (133978724): (RefSeq) mitogen-activated protein kinase 1 [K04371; EC 2.7.11.24]
* mapk3 (133998894): (RefSeq) mitogen-activated protein kinase 3 [K04371; EC 2.7.11.24]
* kras (133981400): GTPase KRas [K07827]
* zgc:55558 (133999145): GTPase KRas [K07827]
* notch2 (133985192): Notch 2 [K20994]
* notch3 (134000254): Notch 3 [K20995]

The pathway described above: Dorso-ventral axis formation - Scomber scombrus (Atlantic mackerel)
KEGG pathway ssco04320
Class: Organismal Systems > Development and regeneration
